Protein pupylation in Nakamurella alba

Class: Protein modification. Proteins placed by automatic annotation (unreviewed entries).

Other members. Genes: pafA (GIS00_22985, A0A7K1FRN2)
